A KEGG organism pathway
Organism: Glycocaulis alkaliphilus (Prokaryotes > Bacteria > Alphaproteobacteria > Glycocaulis)
Projected from a reference pathway through KEGG orthologs, so not all of it need apply to this organism.
Only part of this genome's gene assignments is listed here.

[Reactions]
- alpha-D-Ribose 1,2-cyclic phosphate 5-phosphate => D-Ribose 1,5-bisphosphate. alpha-D-Ribose 1,2-cyclic phosphate 5-phosphate + H2O <=> D-Ribose 1,5-bisphosphate (R10205, EC 3.1.4.55). Catalysed by phosphoribosyl 1,2-cyclic phosphate phosphodiesterase: X907_1522.

This pathway is Phosphonate and phosphinate metabolism - Glycocaulis alkaliphilus.
KEGG pathway gak00440
Class: Metabolism > Metabolism of other amino acids
